Pathway: Phosphotransferase system (PTS) - Spiroplasma helicoides
KEGG pathway shj02060
Organism: Spiroplasma helicoides (Prokaryotes > Bacteria > Mycoplasmatota > Spiroplasma)
Derived from the reference map by orthology, which does not show that the pathway is active here.
Class: Environmental Information Processing > Membrane transport

The phosphoenolpyruvate (PEP)-dependent phosphotransferase system (PTS) is a major mechanism used by bacteria for uptake of carbohydrates, particularly hexoses, hexitols, and disaccharides, where the source of energy is from PEP. The PTS consists of two general components, enzyme I (EI) and histidine phosphocarrier protein (HPr), and of membrane-bound sugar specific permeases (enzymes II). Each enzyme II (EII) complex consists of one or two hydrophobic integral membrane domains (domains C and D) and two hydrophilic domains (domains A and B). EII complexes may exist as distinct proteins or as a single multidomain protein. The PTS catalyzes the uptake of carbohydrates and their conversion into their respective phosphoesters during transport. There are four successive phosphoryl transfers in the PTS. Initial autophosphorylation of EI, using PEP as a substrate, is followed by transfer of the phosphoryl group from EI to HPr. EIIA catalyzes the self-phosphoryl transfer from HPr after which the phosphoryl group is transferred to histidine or cysteine residues of EIIB. The sugar is transported through the membrane-bound EIIC and is phosphorylated by the appropriate sugar-specific EIIB.

Interactions and regulation (reference wiring, genes placed by orthology):
* Key: -> activation, -| inhibition, => induced expression, =| repressed expression, --- binding, -+- dissociation, ..> indirect effect, -/- lost interaction, ... state change.
* ptsI -> ptsH (phosphorylation)
* ptsH -> the complex of crr + ptsG; crr; scrA/SHELI_v1c09310 [scrA]; scrA; the complex of treB + crr; the complex of celB + celA + celC; cmtB/cmtA; the complex of sgaT + sgaA + sgaB/sgaT (phosphorylation)
* The complex of crr + ptsG is linked to D-Glucose 6-phosphate (relation type not given)
* crr is linked to Maltose 6'-phosphate/D-Glucose 6-phosphate (relation type not given)
* scrA is linked to Arbutin 6-phosphate/Salicin 6-phosphate (relation type not given)
* scrA/SHELI_v1c09310 [scrA] is linked to Sucrose 6-phosphate (relation type not given)
* crr is linked to Arbutin 6-phosphate/Salicin 6-phosphate/6-Phospho-beta-D-glucosyl-(1,4)-D-glucose (relation type not given)
* crr is linked to N-Acetylmuramic acid 6-phosphate (relation type not given)
* The complex of treB + crr is linked to alpha,alpha'-Trehalose 6-phosphate (relation type not given)
* cmtB/cmtA is linked to D-Mannitol 1-phosphate (relation type not given)
* The complex of sgaT + sgaA + sgaB/sgaT is linked to L-Ascorbate 6-phosphate (relation type not given)
* The complex of celB + celA + celC is linked to N,N'-Diacetylchitobiose 6'-phosphate/6-Phospho-beta-D-glucosyl-(1,4)-D-glucose (relation type not given)
* ptsH -> fruA (phosphorylation)
* D-Glucose is linked to the complex of crr + ptsG (relation type not given)
* fruK is linked to beta-D-Fructose 1,6-bisphosphate (relation type not given)
* Maltose/D-Glucose is linked to crr (relation type not given)
* Sucrose is linked to scrA/SHELI_v1c09310 [scrA] (relation type not given)
* Arbutin/Salicin is linked to scrA (relation type not given)
* Arbutin/Salicin/Cellobiose is linked to crr (relation type not given)
* alpha,alpha-Trehalose is linked to the complex of treB + crr (relation type not given)
* N-Acetylmuramate is linked to crr (relation type not given)
* Mannitol is linked to cmtB/cmtA (relation type not given)
* Ascorbate is linked to the complex of sgaT + sgaA + sgaB/sgaT (relation type not given)
* Cellobiose/Chitobiose is linked to the complex of celB + celA + celC (relation type not given)

Genes:
* fruK (SHELI_v1c04950): 1-phosphofructokinase [K00882; EC 2.7.1.56]
* fruK (SHELI_v1c06320): 1-phosphofructokinase [K00882; EC 2.7.1.56]
* scrA (SHELI_v1c09790): PTS system, sucrose-specific IIBC component [K02757; EC 2.7.1.-]
* celC (SHELI_v1c01990): PTS system, cellobiose-specific IIA component [K02759; EC 2.7.1.196, 2.7.1.205]
* celA (SHELI_v1c01920): PTS system, cellobiose-specific IIB component [K02760; EC 2.7.1.196, 2.7.1.205]
* celB (SHELI_v1c01930): cellobiose PTS system EIIC component [K02761]
* celB (SHELI_v1c02010): cellobiose PTS system EIIC component [K02761]
* fruA (SHELI_v1c06310): PTS system, fructose-specific IIABC component [K02770; EC 2.7.1.202]
* crr (SHELI_v1c01140): sugar PTS system EIIA component [K02777; EC 2.7.1.-]
* ptsG (SHELI_v1c06010): PTS system, glucose-specific IIBC component [K02779; EC 2.7.1.199]
* ptsG (SHELI_v1c07710): PTS system, glucose-specific IIBC component [K02779; EC 2.7.1.199]
* ptsH (SHELI_v1c01070): phosphocarrier protein HPr [K02784]
* cmtB (SHELI_v1c07290): PTS system, mannitol-specific IIA component [K02798; EC 2.7.1.197]
* cmtA (SHELI_v1c05440): PTS system, mannitol-specific IIBC component [K02800; EC 2.7.1.197]
* cmtA (SHELI_v1c07300): PTS system, mannitol-specific IIBC component [K02800; EC 2.7.1.197]
* scrA (SHELI_v1c04940): PTS system, sucrose-specific IIBC component [K02810; EC 2.7.1.211]
* SHELI_v1c09310: hypothetical protein [K02810; EC 2.7.1.211]
* scrA (SHELI_v1c09740): PTS system, sucrose-specific IIBC component [K02810; EC 2.7.1.211]
* treB (SHELI_v1c00700): PTS system trehalose-specific IIBC component [K02819; EC 2.7.1.201]
* sgaA (SHELI_v1c10210): PTS system, ascorbate-specific IIA component [K02821; EC 2.7.1.194]
* sgaB (SHELI_v1c10190): PTS system, ascorbate-specific IIB component [K02822; EC 2.7.1.194]
* sgaT (SHELI_v1c10200): PTS system, ascorbate-specific IIC component [K02822, K03475; EC 2.7.1.194]
* ptsI (SHELI_v1c01120): phosphoenolpyruvate-protein phosphotransferase [K08483; EC 2.7.3.9]
